A KEGG organism pathway
Organism: Alistipes ihumii (Prokaryotes > Bacteria > Bacteroidota > Alistipes)
Genes are placed on KEGG's reference pathway by orthology. The organism may not use every step.

[Reaction sequence 1]
Step 1: Propanoyl-CoA => (S)-Methylmalonyl-CoA. ATP + Propanoyl-CoA + HCO3- <=> ADP + Orthophosphate + (S)-Methylmalonyl-CoA (R01859, EC 6.4.1.3). Catalysed by propionyl-CoA carboxylase beta subunit: NQ491_07485.
Step 2: (S)-Methylmalonyl-CoA <=> (R)-Methylmalonyl-CoA. (R)-Methylmalonyl-CoA <=> (S)-Methylmalonyl-CoA (R02765, EC 5.1.99.1). Catalysed by methylmalonyl-CoA/ethylmalonyl-CoA epimerase: mce (NQ491_09935).
Step 3: (R)-Methylmalonyl-CoA <=> Succinyl-CoA (R00833, EC 5.4.99.2). Catalysed by methylmalonyl-CoA mutase: NQ491_06170, scpA (NQ491_06175).

[Further reactions]
Oxaloacetate + Propanoyl-CoA <=> 2-Methylcitrate. 2-Methylcitrate + CoA <=> Propanoyl-CoA + Oxaloacetate + H2O (R00931, EC 2.3.3.5). Catalysed by 2-methylcitrate synthase: NQ491_06665.
(Z)-But-2-ene-1,2,3-tricarboxylate <=> (2S,3R)-3-Hydroxybutane-1,2,3-tricarboxylate. (2S,3R)-3-Hydroxybutane-1,2,3-tricarboxylate <=> (Z)-But-2-ene-1,2,3-tricarboxylate + H2O (R04425, EC 4.2.1.99). Catalysed by aconitate hydratase A / 2-methylisocitrate dehydratase: NQ491_04880.
Propanoyl phosphate <=> Propanoyl-CoA. Propanoyl-CoA + Orthophosphate <=> Propanoyl phosphate + CoA (R00921, EC 2.3.1.8). Catalysed by phosphate acetyltransferase: pta (NQ491_01555).
Thiamin diphosphate + 2-Oxobutanoate => 2-(alpha-Hydroxypropyl)thiamine diphosphate. 2-Oxobutanoate + Thiamin diphosphate <=> 2-(alpha-Hydroxypropyl)thiamine diphosphate + CO2 (R10996, EC 1.2.4.4). Catalysed by 2-oxoisovalerate dehydrogenase E1 component: NQ491_02845.
2-(alpha-Hydroxypropyl)thiamine diphosphate + Enzyme N6-(lipoyl)lysine <=> Enzyme N6-(S-propyldihydrolipoyl)lysine + Thiamin diphosphate (R10997, EC 1.2.4.4). Catalysed by 2-oxoisovalerate dehydrogenase E1 component: NQ491_02845.
Enzyme N6-(dihydrolipoyl)lysine => Enzyme N6-(lipoyl)lysine. Enzyme N6-(dihydrolipoyl)lysine + NAD+ <=> Enzyme N6-(lipoyl)lysine + NADH + H+ (R07618, EC 1.8.1.4). Catalysed by dihydrolipoyl dehydrogenase: lpdA (NQ491_02840).
Propanoate <=> Propanoyl phosphate. ATP + Propanoate <=> ADP + Propanoyl phosphate (R01353, EC 2.7.2.1). Catalysed by acetate kinase: NQ491_01550.
Acetyl-CoA => Malonyl-CoA. ATP + Acetyl-CoA + HCO3- <=> ADP + Orthophosphate + Malonyl-CoA (R00742, EC 6.4.1.2). Catalysed by acetyl-CoA carboxylase, biotin carboxylase subunit: accC (NQ491_07475).
Glycerone phosphate => Methylglyoxal. Glycerone phosphate <=> Methylglyoxal + Orthophosphate (R01016, EC 4.2.3.3). Catalysed by methylglyoxal synthase: NQ491_10060.
Propane-1,2-diol <=> (S)-Lactaldehyde. Propane-1,2-diol + NAD+ <=> (S)-Lactaldehyde + NADH + H+ (R02257, EC 1.1.1.77). Catalysed by lactaldehyde reductase: fucO (NQ491_02775).

Name of this pathway: Propanoate metabolism - Alistipes ihumii
KEGG pathway aiu00640
Class: Metabolism > Carbohydrate metabolism
